Sphingolipid metabolism in Erpetoichthys calabaricus

Class: Lipid metabolism. Proteins placed by automatic annotation (unreviewed entries).

Member: sphingomyelin phosphodiesterase (EC 3.1.4.12). Genes: SMPD3 (A0A8C4TGV1)
  a sphingomyelin + H2O = phosphocholine + an N-acylsphing-4-enine + H(+) [RHEA:19253]
  an N-(acyl)-sphingosylphosphocholine + H2O = an N-acyl-sphingoid base + phosphocholine + H(+) [RHEA:45300]
  1-hexadecanoyl-sn-glycero-3-phosphocholine + H2O = 1-hexadecanoyl-sn-glycerol + phosphocholine + H(+) [RHEA:41119]
  1-O-octadecyl-sn-glycero-3-phosphocholine + H2O = 1-O-octadecyl-sn-glycerol + phosphocholine + H(+) [RHEA:39923]
  a sphingosylphosphocholine + H2O = a sphingoid base + phosphocholine + H(+) [RHEA:45296]
  N-(hexadecanoyl)-sphing-4-enine-1-phosphocholine + H2O = N-hexadecanoylsphing-4-enine + phosphocholine + H(+) [RHEA:45644]
  N-(15Z-tetracosenoyl)sphing-4-enine-1-phosphocholine + H2O = N-(15Z-tetracosenoyl)-sphing-4-enine + phosphocholine + H(+) [RHEA:45320]
  N-(tetracosanoyl)-sphing-4-enine-1-phosphocholine + H2O = N-tetracosanoyl-sphing-4-enine + phosphocholine + H(+) [RHEA:45324]
Member: sphingomyelin phosphodiesterase (EC 3.1.4.12). Genes: smpd5 (A0A8C4SLY5)
  a sphingomyelin + H2O = phosphocholine + an N-acylsphing-4-enine + H(+) [RHEA:19253]
  N-(hexadecanoyl)-sphing-4-enine-1-phosphocholine + H2O = N-hexadecanoylsphing-4-enine + phosphocholine + H(+) [RHEA:45644]
Member: ceramidase (EC 3.5.1.23). Genes: ACER2 (A0A8C4S4P0), ACER1 (A0A8C4TK67), ACER3 (A0A8C4X4H8)
  an N-acylsphing-4-enine + H2O = sphing-4-enine + a fatty acid [RHEA:20856]
  N-(9Z-octadecenoyl)-sphing-4-enine + H2O = sphing-4-enine + (9Z)-octadecenoate [RHEA:41299]
  an N-acylsphinganine + H2O = sphinganine + a fatty acid [RHEA:33551]
Member. Genes: CERS2 (A0A8C4S480), CERS6 (A0A8C4SKP5), CERS1 (A0A8C4SXA4), LOC114662701 (A0A8C4T0C0), CERS3 (A0A8C4TCP0), CERS5 (A0A8C4TMC8)
  sphinganine + octadecanoyl-CoA = N-(octadecanoyl)-sphinganine + CoA + H(+) [RHEA:36547]
Member. Genes: UGCG (A0A8C4XEG2)
  N-(9Z-octadecenoyl)-sphing-4-enine + UDP-alpha-D-xylose = beta-D-xylosyl-(1<->1')-N-(9Z-octadecenoyl)-sphing-4-enine + UDP + H(+) [RHEA:70247]
  UDP-alpha-D-xylose + an N-acylsphing-4-enine = a beta-D-xylosyl-(1<->1')-N-acylsphing-4-enine + UDP + H(+) [RHEA:70243]
Other members. Genes: SPTSSB (A0A8C4S4D0), SPTSSA (A0A8C4T0M8)
